Organism: Medicago truncatula
Source: PlantRegMap
Method: promoter scan with the factor's binding motif, no further support

Genes with the motif in their promoter (559):
Medtr6g043810 Medtr7g075463 Medtr5g088140 Medtr4g103920 Medtr2g091110 Medtr0430s0040 Medtr4g080105 Medtr6g037000 Medtr7g108760 Medtr8g087410 Medtr2g039250 Medtr8g064200 Medtr8g465330 Medtr0100s0170 Medtr2g048620 Medtr7g055987 Medtr5g065590 Medtr1g083740 Medtr8g016550 Medtr4g014470 Medtr4g105750 Medtr3g005100 Medtr2g086020 Medtr0256s0080 Medtr1g112060
Medtr1978s0010 Medtr7g056563 Medtr1g074260 Medtr2g090045 Medtr3g022980 Medtr4g076525 Medtr5g029870 Medtr1g008710 Medtr0017s0080 Medtr0338s0050 Medtr4g108000 Medtr5g095090 Medtr7g451610 Medtr6g068990 Medtr4g019860 Medtr8g022960 Medtr1g105160 Medtr8g446540 Medtr7g010825 Medtr2g039530 Medtr4g064670 Medtr4g133615 Medtr1g026290 Medtr4g048330 Medtr4g054320
Medtr4g008150 Medtr0003s0490 Medtr8g042750 Medtr4g037690 Medtr1g040585 Medtr4g010890 Medtr5g088590 Medtr8g066710 Medtr3g030770 Medtr8g078170 Medtr7g089060 Medtr2g096110 Medtr4g076530 Medtr3g076640 Medtr0024s0020 Medtr1g008380 Medtr7g026640 Medtr3g023060 Medtr1g044095 Medtr4g030200 Medtr4g085070 Medtr0014s0310 Medtr5g014850 Medtr7g081140 Medtr8g054220
Medtr5g088040 Medtr1g073740 Medtr4g134550 Medtr5g073430 Medtr8g037880 Medtr4g008770 Medtr3g091640 Medtr5g067470 Medtr4g069950 Medtr6g029350 Medtr7g056507 Medtr3g466980 Medtr8g092820 Medtr1g033270 Medtr2g017935 Medtr8g015750 Medtr6g060170 Medtr0040s0060 Medtr5g021160 Medtr7g022770 Medtr8g059150 Medtr3g110028 Medtr1g079250 Medtr4g114340 Medtr6g084090
Medtr7g090640 Medtr3g080743 Medtr1g052765 Medtr0390s0040 Medtr8g088840 Medtr5g087500 Medtr2g098770 Medtr7g101870 Medtr5g066910 Medtr1g092940 Medtr8g020740 Medtr7g099380 Medtr6g090130 Medtr1g026490 Medtr8g072870 Medtr4g075600 Medtr7g055993 Medtr4g060437 Medtr3g433945 Medtr5g098280 Medtr3g006480 Medtr8g468230 Medtr2g083710 Medtr7g071040 Medtr5g088620
Medtr0041s0130 Medtr1g063230 Medtr0654s0010 Medtr0178s0050 Medtr6g016680 Medtr8g054270 Medtr1g102820 Medtr5g093750 Medtr7g116590 Medtr3g031040 Medtr3g085395 Medtr6g053640 Medtr5g061300 Medtr3g029850 Medtr7g446470 Medtr1g083040 Medtr3g111310 Medtr8g039470 Medtr1g039400 Medtr5g006970 Medtr8g015060 Medtr4g088540 Medtr3g034000 Medtr2g091330 Medtr1g012620
Medtr2g087985 Medtr4g073240 Medtr1g071870 Medtr7g018670 Medtr5g009930 Medtr4g061990 Medtr2g092930 Medtr6g037340 Medtr4g134260 Medtr1g077220 Medtr7g113110 Medtr7g051230 Medtr4g012050 Medtr0990s0010 Medtr1g082270 Medtr6g045623 Medtr8g096840 Medtr6g009440 Medtr3g024280 Medtr8g064240 Medtr2g100550 Medtr0248s0030 Medtr4g134340 Medtr2g097380 Medtr4g123573
Medtr5g092520 Medtr1g053320 Medtr4g072360 Medtr1g112660 Medtr6g071895 Medtr5g067330 Medtr7g079510 Medtr3g057170 Medtr3g069310 Medtr3g102040 Medtr4g057650 Medtr5g032920 Medtr4g043560 Medtr4g121570 Medtr1g052680 Medtr8g069380 Medtr8g075610 Medtr7g033915 Medtr4g094752 Medtr5g035570 Medtr2g091260 Medtr8g028020 Medtr1778s0010 Medtr6g033890 Medtr3g463620
Medtr6g048810 Medtr6g055980 Medtr7g006745 Medtr1441s0010 Medtr4g029330 Medtr7g072390 Medtr4g036260 Medtr5g070870 Medtr3g053920 Medtr8g101710 Medtr1g071150 Medtr6g039950 Medtr3g071560 Medtr1g052850 Medtr4g022800 Medtr3g054220 Medtr1g014120 Medtr7g075545 Medtr4g102410 Medtr5g430710 Medtr3g023090 Medtr7g062270 Medtr1g023910 Medtr2g040600 Medtr4g129880
Medtr5g031420 Medtr3g019990 Medtr7g091200 Medtr1g040000 Medtr3g464360 Medtr1g056550 Medtr1g038290 Medtr2g091240 Medtr8g037300 Medtr7g068940 Medtr2g070800 Medtr6g085170 Medtr2g023510 Medtr1g090723 Medtr0438s0020 Medtr2g011510 Medtr1g018280 Medtr0390s0010 Medtr3g032740 Medtr3g085850 Medtr3g094885 Medtr3g107800 Medtr5g012780 Medtr6g033925 Medtr1g101130
Medtr2g437810 Medtr5g033940 Medtr2g033485 Medtr3g082370 Medtr0374s0040 Medtr1g035940 Medtr5g045130 Medtr7g068970 Medtr5g032360 Medtr8g076180 Medtr4g129390 Medtr8g102032 Medtr6g049230 Medtr6g042480 Medtr4g075190 Medtr8g033220 Medtr8g031850 Medtr8g012390 Medtr6g033070 Medtr4g037375 Medtr3g025420 Medtr7g112600 Medtr1g114610 Medtr2g097780 Medtr8g080530
Medtr8g043600 Medtr1874s0010 Medtr1g046300 Medtr4g032510 Medtr3g079900 Medtr3g017590 Medtr1g093780 Medtr3g452770 Medtr4g099140 Medtr4g089050 Medtr5g054420 Medtr3g018760 Medtr7g067880 Medtr4g056300 Medtr8g008540 Medtr2g075630 Medtr5g020880 Medtr1g094635 Medtr5g075100 Medtr1g080920 Medtr8g011440 Medtr2g009140 Medtr2g050100 Medtr2g091100 Medtr3g436010
Medtr1g047790 Medtr4g133470 Medtr3g040010 Medtr8g038730 Medtr4g113990 Medtr8g036030 Medtr8g041220 Medtr2g086870 Medtr3g011350 Medtr6g037330 Medtr2g080060 Medtr0249s0070 Medtr1g111140 Medtr7g021350 Medtr7g093730 Medtr8g066250 Medtr4g084670 Medtr0320s0040 Medtr0786s0020 Medtr3g075410 Medtr4g032450 Medtr5g007630 Medtr0110s0070 Medtr2g099115 Medtr1g012010
Medtr1g116445 Medtr2g438720 Medtr1g008170 Medtr4g061420 Medtr2g090980 Medtr7g095370 Medtr8g058470 Medtr5g016630 Medtr1g056990 Medtr1g040595 Medtr5g081640 Medtr7g093735 Medtr0014s0140 Medtr1g111130 Medtr3g011160 Medtr5g063200 Medtr3g096100 Medtr6g027970 Medtr6g471980 Medtr3g062727 Medtr4g079460 Medtr2g061500 Medtr3g069400 Medtr3g033580 Medtr3g088635
Medtr1g089940 Medtr2g070760 Medtr5g004680 Medtr2g104550 Medtr3g408350 Medtr2g066850 Medtr4g093740 Medtr0010s0360 Medtr5g033700 Medtr5g086080 Medtr7g090650 Medtr8g063370 Medtr8g059230 Medtr1g038920 Medtr2g091105 Medtr2g041090 Medtr3g033020 Medtr1g053485 Medtr0571s0010 Medtr6g034305 Medtr4g129380 Medtr4g058830 Medtr1g033750 Medtr8g012210 Medtr4g109450
Medtr2g021920 Medtr5g005330 Medtr1g094035 Medtr2g045410 Medtr4g094515 Medtr6g086630 Medtr3g077280 Medtr3g037710 Medtr2g437780 Medtr6g014220 Medtr4g032730 Medtr8g007075 Medtr5g004630 Medtr4g091590 Medtr8g102070 Medtr6g071475 Medtr4g084920 Medtr3g036160 Medtr7g039400 Medtr5g010540 Medtr1g081820 Medtr3g056090 Medtr5g041330 Medtr4g052940 Medtr4g132710
Medtr7g013500 Medtr1g034910 Medtr2g034740 Medtr2g095210 Medtr7g033945 Medtr1g051750 Medtr7g095000 Medtr1g100773 Medtr4g088495 Medtr7g080895 Medtr6g078610 Medtr1g030440 Medtr0008s0210 Medtr6g064980 Medtr8g027520 Medtr6g071310 Medtr1g032910 Medtr1g102470 Medtr2g014400 Medtr7g074570 Medtr4g028490 Medtr8g087930 Medtr1g077620 Medtr7g106690 Medtr5g005800
Medtr5g488180 Medtr6g090350 Medtr5g064035 Medtr5g095270 Medtr5g021550 Medtr8g041580 Medtr2g450190 Medtr2g426020 Medtr2g025420 Medtr2g061360 Medtr2g009590 Medtr1g088700 Medtr8g062180 Medtr7g060240 Medtr8g064570 Medtr5g089890 Medtr4g060760 Medtr0991s0010 Medtr4g102460 Medtr5g010150 Medtr4g079930 Medtr2g084495 Medtr3g105810 Medtr6g012710 Medtr2g017690
Medtr4g098580 Medtr1g094720 Medtr4g127030 Medtr5g042630 Medtr4g057133 Medtr8g103580 Medtr2g049355 Medtr5g017510 Medtr1g044670 Medtr4g036895 Medtr4g077490 Medtr6g012230 Medtr4g114670 Medtr7g006750 Medtr5g071700 Medtr4g097470 Medtr3g058540 Medtr1g086870 Medtr5g077260 Medtr5g046930 Medtr6g060340 Medtr6g071990 Medtr2g013440 Medtr3g108260 Medtr3g099130
Medtr4g080110 Medtr2g098960 Medtr6g059810 Medtr2g070690 Medtr7g103620 Medtr7g089990 Medtr5g040880 Medtr2g029030 Medtr1g072920 Medtr8g080280 Medtr6g048620 Medtr4g015340 Medtr4g124910 Medtr4g028750 Medtr3g008470 Medtr8g069755 Medtr2g026310 Medtr1g085720 Medtr8g009050 Medtr1g084940 Medtr3g085380 Medtr4g111810 Medtr6g089370 Medtr1g023985 Medtr6g021680
Medtr6g021620 Medtr1g015510 Medtr3g449470 Medtr4g068215 Medtr3g467040 Medtr8g092710 Medtr1328s0010 Medtr5g025630 Medtr3g101070 Medtr4g126310 Medtr1g050730 Medtr3g449620 Medtr8g066700 Medtr5g070620 Medtr3g053770 Medtr7g069830 Medtr4g015860 Medtr5g012030 Medtr4g103540 Medtr5g063750 Medtr2g047905 Medtr5g018240 Medtr7g092090 Medtr8g010000 Medtr1g094820
Medtr6g069180 Medtr8g085870 Medtr7g022290 Medtr7g108925 Medtr6g015670 Medtr1g080150 Medtr4g105490 Medtr4g134540 Medtr1g102770 Medtr1g008200 Medtr8g469960 Medtr1g038730 Medtr7g088620 Medtr4g103530 Medtr1g036780 Medtr4g097410 Medtr5g061310 Medtr3g098140 Medtr4g036800 Medtr2g062210 Medtr7g110360 Medtr1g052855 Medtr5g017560 Medtr6g083250 Medtr4g079810
Medtr3g101100 Medtr5g059590 Medtr4g032620 Medtr3g111790 Medtr4g063720 Medtr1g053615 Medtr7g117405 Medtr5g032340 Medtr7g096870

Regulon: Medtr5g010680 targets
